Organism: Maribacter luteus. Proteins placed by automatic annotation (unreviewed entries).

Sub-pathway: adenosylcobalamin from cob(II)yrinate a,c-diamide
Step 2 of 7: corrinoid adenosyltransferase (EC 2.5.1.17). Genes: GJ691_09645 (A0A6I2MKW8)
  2 cob(II)alamin + reduced [electron-transfer flavoprotein] + 2 ATP = 2 adenosylcob(III)alamin + 2 triphosphate + oxidized [electron-transfer flavoprotein] + 3 H(+) [RHEA:28671]
  2 cob(II)yrinate a,c diamide + reduced [electron-transfer flavoprotein] + 2 ATP = 2 adenosylcob(III)yrinate a,c-diamide + 2 triphosphate + oxidized [electron-transfer flavoprotein] + 3 H(+) [RHEA:11528]

Pathway: adenosylcobalamin biosynthesis (cofactor biosynthesis) in Maribacter luteus.
